Trichuris-muris-Bay-2023-iTMU798 (StochasticBiology/MROs): Citric Acid Cycle
Organism: Trichuris muris
15 reactions and 23 genes.
The model file names no subsystems; reactions are grouped by the subsystem or pathway that their identifiers have in BiGG, VMH, KEGG or MetaCyc, so a group may be only a fragment of its pathway.

reaction | equation | compartment | EC | gene rule | PMID
RHEA:30671 | H2O + N,N'-diacetylchitobiose → 2 N-acetyl-D-glucosamine | cytosol | 3.2.1.52 | TMUE_2000010095 or TMUE_2000006216 or TMUE_0000000144 | -
RHEA:12460 | (S)-malate ⇌ H2O + fumarate | mitochondria | 4.2.1.2 | TMUE_0000000530 or TMUE_3000011916 | -
RHEA:12460 | (S)-malate ⇌ H2O + fumarate | cytosol | 4.2.1.2 | TMUE_0000000530 or TMUE_3000011916 | -
RHEA:21432 | NAD(+) + (S)-malate ⇌ oxaloacetate + NADH + H(+) | mitochondria | 1.1.1.37, 1.1.1.299 | TMUE_3000012381 or TMUE_2000007740 | -
RHEA:16845 | acetyl-CoA + H2O + oxaloacetate → citrate + H(+) + CoA | mitochondria | 2.3.3.1, 2.3.3.3, 2.3.3.16 | TMUE_2000007814 | -
RHEA:10336 | citrate ⇌ isocitrate | mitochondria | 4.2.1.3 | TMUE_2000007998 or TMUE_0000000356 | -
RHEA:19629 | NADP(+) + isocitrate → NADPH + CO2 + 2-oxoglutarate | mitochondria | 1.1.1.42 | TMUE_3000014942 or TMUE_1000004666 | -
RHEA:27786 | NAD(+) + CoA + 2-oxoglutarate → succinyl-CoA + CO2 + NADH | mitochondria | 1.2.1.105 | TMUE_3000011556 and TMUE_3000012043 and TMUE_3000013995 | -
RHEA:22120 | succinate + GTP + CoA ⇌ succinyl-CoA + GDP + phosphate | mitochondria | 6.2.1.4 | TMUE_0000000115 or TMUE_3000011811 or TMUE_0000002207 | -
RHEA:17661 | ATP + succinate + CoA ⇌ succinyl-CoA + ADP + phosphate | mitochondria | 6.2.1.5 | TMUE_0000000115 or TMUE_3000011811 or TMUE_0000002207 | -
RHEA:23632 | NAD(+) + isocitrate → CO2 + NADH + 2-oxoglutarate | mitochondria | 1.1.1.41, 1.1.1.286 | TMUE_1000004667 or TMUE_2000007122 | -
RHEA:21432 | NAD(+) + (S)-malate ⇌ oxaloacetate + NADH + H(+) | cytosol | 1.1.1.37, 1.1.1.299 | TMUE_3000012381 or TMUE_2000007740 | -
RHEA:10336 | citrate ⇌ isocitrate | cytosol | 4.2.1.3 | TMUE_2000007998 or TMUE_0000000356 | -
RHEA:19629 | NADP(+) + isocitrate → NADPH + CO2 + 2-oxoglutarate | cytosol | 1.1.1.42 | TMUE_3000014942 or TMUE_1000004666 | -
RHEA:40523 | succinate + a ubiquinone → a ubiquinol + fumarate | mitochondria | 1.3.5.1, 1.3.5.4 | TMUE_3000013077 or TMUE_0000001980 or TMUE_1000003517 | -